Organism: Vaccinium macrocarpon
Source: MapMan bin assignment (PLAZA 5.0)

Genes assigned to this bin (2):
- vmacro00359
- vmacro03962

MapMan bin: RNA processing > organelle machinery > pre-mRNA splicing > mitochondrial RNA splicing > group-II intron splicing > type-I splicing factor (nMAT1/2)
Identifier: 16.11.4.2.1.2
Parent bin: RNA processing > organelle machinery > pre-mRNA splicing > mitochondrial RNA splicing > group-II intron splicing
